# Nitrogen metabolism - Geobacter sp. M21
KEGG pathway gem00910
Organism: Geobacter sp. M21 (Prokaryotes > Bacteria > Thermodesulfobacteriota > Geobacter)
Projected from a reference pathway through KEGG orthologs, so not all of it need apply to this organism.
Class: Metabolism > Energy metabolism

The biological process of the nitrogen cycle is a complex interplay among many microorganisms catalyzing different reactions, where nitrogen is found in various oxidation states ranging from +5 in nitrate to -3 in ammonia. The core nitrogen cycle involves four reduction pathways and two oxidation pathways. Nitrogen fixation is the process of reducing atmospheric molecular nitrogen to ammonia, a biologically useful reduced form incorporated into amino acids and other vital compounds. The ability of fixing atmospheric nitrogen by the nitrogenase enzyme complex is present in restricted prokaryotes (diazotrophs). The other reduction pathways are assimilatory nitrate reduction and dissimilatory nitrate reduction both for conversion to ammonia, and denitrification. Denitrification is a respiration in which nitrate or nitrite is reduced as a terminal electron acceptor under low oxygen or anoxic conditions, producing gaseous nitrogen compounds (N2, NO and N2O) to the atmosphere. The two oxidation pathways are nitrification and anaerobic ammonium oxidation (anammox). Nitrification is the oxidation of ammonia (NH3) with oxygen into nitrite followed by the oxidation of nitrite into nitrate. The first step is performed by ammonia-oxidizing microorganisms (e.g., Nitrosomonas and Nitrosococcus) and the second step by nitrite-oxidizing microorganisms (e.g., Nitrobacter). Anammox is a biochemical process of oxidizing ammonium (NH4+) into dinitrogen gas (N2) using nitrite as an electron acceptor. It occurs in the anammoxosome, a membrane bound compartment inside the cytoplasm, of anammox bacteria (e.g., Planctomycetes).

Reactions
Nitrogen => Ammonia. 16 ATP + Nitrogen + 8 Reduced ferredoxin + 8 H+ + 16 H2O <=> 16 Orthophosphate + 16 ADP + 8 Oxidized ferredoxin + 2 Ammonia + Hydrogen (R05185, EC 1.18.6.1). Catalysed by nitrogenase molybdenum-iron protein alpha chain: GM21_2144; nitrogenase iron protein NifH: GM21_2145; nitrogenase molybdenum-iron protein beta chain: GM21_2143.
Hydroxylamine => Nitrite. Hydroxylamine + H2O + 4 Ferricytochrome c <=> Nitrite + 4 Ferrocytochrome c + 5 H+ (R10164, EC 1.7.2.6). Catalysed by hydroxylamine dehydrogenase: GM21_0983.
Nitric oxide => Nitrous oxide. 2 Nitric oxide + 2 Ferrocytochrome c + 2 H+ <=> Nitrous oxide + 2 Ferricytochrome c + H2O (R00294, EC 1.7.2.5). Catalysed by nitric oxide reductase subunit C: GM21_3033; nitric oxide reductase subunit B: GM21_3034, GM21_3986.
Nitrite => Ammonia. Ammonia + 2 H2O + 6 Ferricytochrome c <=> Nitrite + 6 Ferrocytochrome c + 6 H+ (R05712, EC 1.7.2.2). Catalysed by nitrite reductase (cytochrome c-552): Nitrite reductase (cytochrome (GM21_1277), Nitrite reductase (cytochrome (GM21_1296), Nitrite reductase (cytochrome (GM21_2150).
Ammonia => L-Glutamine. ATP + L-Glutamate + Ammonia <=> ADP + Orthophosphate + L-Glutamine (R00253, EC 6.3.1.2). Catalysed by glutamine synthetase: GM21_1182, GM21_1184.
L-Glutamate <=> Ammonia. L-Glutamate + NAD+ + H2O <=> 2-Oxoglutarate + Ammonia + NADH + H+ (R00243, EC 1.4.1.2, 1.4.1.3). Catalysed by glutamate dehydrogenase (NAD(P)+): GM21_0478; glutamate dehydrogenase: GM21_1444.
L-Glutamate <=> Ammonia. L-Glutamate + NADP+ + H2O <=> 2-Oxoglutarate + Ammonia + NADPH + H+ (R00248, EC 1.4.1.13, 1.4.1.3, 1.4.1.4). Catalysed by glutamate dehydrogenase (NAD(P)+): GM21_0478; glutamate dehydrogenase (NADP+): GM21_0175; glutamate synthase (NADPH) large chain: GM21_1350; glutamate synthase (NADPH) small chain: GM21_0020, GM21_1349.
L-Glutamine => L-Glutamate. 2 L-Glutamate + NADP+ <=> L-Glutamine + 2-Oxoglutarate + NADPH + H+ (R00114, EC 1.4.1.13). Catalysed by glutamate synthase (NADPH) large chain: GM21_1350; glutamate synthase (NADPH) small chain: GM21_0020, GM21_1349.
CO2 => HCO3-. HCO3- + H+ <=> CO2 + H2O (R10092, EC 4.2.1.1). Catalysed by carbonic anhydrase: GM21_2322, GM21_3139, GM21_3955; carbonic anhydrase: GM21_3589.
Hydroxylamine => Ammonia. Ammonia + NAD+ + H2O <=> Hydroxylamine + NADH + H+ (R00143, EC 1.7.99.1). Catalysed by hydroxylamine reductase: GM21_3038, GM21_3125, GM21_3228.
2-Nitropropane => Nitrite. Ethylnitronate + Oxygen + Reduced FMN <=> Acetaldehyde + Nitrite + FMN + H2O (R00025, EC 1.13.12.16). Catalysed by nitronate monooxygenase: GM21_2940.

Compounds on the reference map, across all species
Oxygen; CO2; Ammonia; L-Glutamate; Formate; L-Glutamine; Nitrite; Carbamoyl phosphate; Hydroxylamine; Nitrate; HCO3-; Formamide; Nitric oxide; Nitrogen; Nitrile; Nitrous oxide; Cyanate; Carbamate; Hydrazine; Nitroalkane

Modules complete in this genome
Nitrogen fixation, nitrogen => ammonia (M00175)

Related pathways
Arginine biosynthesis; Alanine, aspartate and glutamate metabolism; Glyoxylate and dicarboxylate metabolism; Methane metabolism; Other carbon fixation pathways
